Gluconeogenesis in Chelatococcus composti

Class: Carbohydrate biosynthesis. Proteins placed by automatic annotation (unreviewed entries).

Member: triose-phosphate isomerase (EC 5.3.1.1). Genes: tpiA (HNQ73_000587, A0A841KCI4)
  D-glyceraldehyde 3-phosphate = dihydroxyacetone phosphate [RHEA:18585]
Member: phosphoenolpyruvate carboxykinase (ATP) (EC 4.1.1.49). Genes: pckA (HNQ73_001145, A0A841K4T6)
  oxaloacetate + ATP = phosphoenolpyruvate + ADP + CO2 [RHEA:18617]
Member: pyruvate carboxylase (EC 6.4.1.1). Genes: HNQ73_001846 (A0A841KE41)
  hydrogencarbonate + pyruvate + ATP = oxaloacetate + ADP + phosphate + H(+) [RHEA:20844]
